Methionine Metabolism in Jeotgalibacillus soli Cunha et al 2012 P9
Subsystem of EMBL GEMs Jeotgalibacillus soli Cunha et al 2012 P9, a genome-scale metabolic model of Jeotgalibacillus soli Cunha et al 2012 P9. It holds 22 reactions and 14 genes.
The model file names no subsystems; reactions are grouped by the subsystem or pathway that their identifiers have in BiGG, VMH, KEGG or MetaCyc, so a group may be only a fragment of its pathway.

1. Adenosylhomocysteinase, EC 3.3.1.1
   S-Adenosyl-L-homocysteine + H2O <=> Adenosine + L-Homocysteine  (cytosol)

2. Methionine synthase, EC 2.1.1.13
   5-Methyltetrahydrofolate + L-Homocysteine => H+ + L-Methionine + 5,6,7,8-Tetrahydrofolate  (cytosol)
   Genes: WP_041087874.1 or WP_041087992.1 or WP_052474847.1

3. Methionine adenosyltransferase, EC 2.5.1.6
   ATP + H2O + L-Methionine => S-Adenosyl-L-methionine + Phosphate + Diphosphate  (cytosol)
   Genes: WP_041090886.1

4. Methionine g lyase, EC 4.4.1.11
   H2O + L-Methionine => 2-Oxobutanoate + Ammonium + Methanethiol  (cytosol)
   Genes: WP_041090803.1

5. Methionine oxidation (spontaneous)
   Hydrogen peroxide + L-Methionine => H2O + L-Methionine Sulfoxide  (cytosol)
   Genes: none (spontaneous)

6. L-methionine-S-oxide reductase, EC 1.8.4.14
   L-Methionine Sulfoxide + Reduced thioredoxin => H2O + L-Methionine + Oxidized thioredoxin  (cytosol)
   Genes: WP_084219727.1

7. Methionine oxidation 2 (spontaneous)
   Hydrogen peroxide + L-Methionine => H2O + L-methionine-R-sulfoxide  (cytosol)
   Genes: none (spontaneous)

8. L-methionine-R-sulfoxide reductase, EC 1.8.4.14
   L-methionine-R-sulfoxide + Reduced thioredoxin => H2O + L-Methionine + Oxidized thioredoxin  (cytosol)
   Genes: WP_084219727.1

9. METS, EC 2.1.1.13
   5-Methyltetrahydrofolate + L-Homocysteine => L-Methionine + 5,6,7,8-Tetrahydrofolate  (cytosol)
   Genes: WP_041087874.1

10. S-adenosylhomocysteine nucleosidase, EC 3.2.2.9
   S-Adenosyl-L-homocysteine + H2O => Adenine + S-Ribosyl-L-homocysteine  (cytosol)
   Genes: WP_041090346.1

11. S-ribosylhomocysteine cleavage enzyme, EC 4.4.1.21
   S-Ribosyl-L-homocysteine => 4,5-dihydroxy-2,3-pentanedione + L-Homocysteine  (cytosol)
   Genes: WP_041086937.1

12. 4,5-dihydroxy-2,3-pentanedione cyclization (spontaneous)
   4,5-dihydroxy-2,3-pentanedione => H2O + 4-hydroxy-5-methyl-3(2H)-furanone  (cytosol)
   Genes: none (spontaneous)

13. 1 2 dihydroxy 3 keto 5 methylthiopentene dioxygenase  2 keto 4 methylthiobutyrate
   O2 + 1 2 dihydroxy 3 keto 5 methylthiopentene => Formate + 2-keto-4-methylthiobutyrate  (cytosol)
   Genes: WP_041088664.1

14. Homoserine O trans acetylase, EC 2.3.1.31
   Acetyl-CoA + L-Homoserine <=> CoA + O Acetyl L homoserine  (cytosol)
   Genes: WP_041089587.1 or WP_052474477.1

15. O acetylhomoserine  thiol  lyase, EC 2.5.1.49
   Hydrogen sulfide + O Acetyl L homoserine => Acetate + H+ + L-Homocysteine  (cytosol)
   Genes: WP_041086939.1 or WP_052474477.1

16. Metb1, EC 2.5.1.48
   L-Cysteine + O Acetyl L homoserine => Acetate + L-Cystathionine + H+  (cytosol)
   Genes: WP_041086939.1

17. Cystathionine b-lyase, EC 4.4.1.8
   L-Cystathionine + H2O => L-Homocysteine + Ammonium + Pyruvate  (cytosol)
   Genes: WP_041090983.1

18. Homoserine O-succinyltransferase, EC 2.3.1.46
   L-Homoserine + Succinyl-CoA => CoA + O-Succinyl-L-homoserine  (cytosol)
   Genes: WP_041089587.1

19. O-succinylhomoserine lyase (L-cysteine), EC 2.5.1.48
   L-Cysteine + O-Succinyl-L-homoserine => L-Cystathionine + H+ + Succinate  (cytosol)
   Genes: WP_041086939.1 or WP_052474477.1

20. O succinylhomoserine lyase  H2S, EC 2.5.1.-, 2.5.1.48
   Hydrogen sulfide + O-Succinyl-L-homoserine => L-Homocysteine + Succinate  (cytosol)
   Genes: WP_041085810.1

21. O-succinylhomoserine lyase (H2S), EC 2.5.1.48
   Hydrogen sulfide + O-Succinyl-L-homoserine => H+ + L-Homocysteine + Succinate  (cytosol)
   Genes: WP_041086939.1 or WP_052474477.1

22. O succinylhomoserine lyase  elimination   reversible, EC 4.2.99.9
   H2O + O-Succinyl-L-homoserine => 2-Oxobutanoate + H+ + Ammonium + Succinate  (cytosol)
   Genes: WP_041085810.1 or WP_041086939.1

Genes: WP_041090346.1, WP_041086939.1, WP_052474477.1, WP_041090983.1, WP_041088664.1, WP_041089587.1, WP_041090886.1, WP_041090803.1, WP_041087874.1, WP_041087992.1, WP_052474847.1, WP_084219727.1, WP_041086937.1, WP_041085810.1